AGORA2 Corynebacterium glucuronolyticum ATCC 51866: Pyrimidine catabolism
Organism: Corynebacterium glucuronolyticum ATCC 51866
12 reactions and 13 genes.

reaction | equation | compartment | EC | gene rule | PMID
ATP:2-deoxy-5-hydroxymethylcytidine-5-diphosphate phosphotransferase | 2-Deoxy-5-hydroxymethylcytidine-5-diphosphate + ATP ⇌ 2-Deoxy-5-hydroxymethylcytidine-5-triphosphate + ADP | cytosol | - | WP_005389202.1 | -
dCTP aminohydrolase (dUMP-forming) | dCTP + 2 H2O → dUMP + Ammonium + Diphosphate | cytosol | - | HMPREF0293_RS00725 or WP_005391301.1 | -
5-Nucleotidase (dUMP) | dUMP + H2O → Deoxyuridine + phosphate | cytosol | 3.1.3.5, 3.1.3.89 | HMPREF0293_RS07725 or HMPREF0293_RS06865 | -
DUTP Diphosphatase | dUTP + H2O → dUMP + H+ + Diphosphate | cytosol | 3.6.1.-, 3.6.1.23, 3.6.1.9 | (HMPREF0293_RS04700 or WP_005389833.1) or (WP_005396288.1 or HMPREF0293_RS12380 or WP_034989043.1 or HMPREF0293_RS03915) | -
5-Nucleotidase (UMP) | H2O + UMP → phosphate + Uridine | cytosol | 3.1.3.5 | HMPREF0293_RS07725 or HMPREF0293_RS06865 | -
5-Nucleotidase (dCMP) | dCMP + H2O → Deoxycytidine + phosphate | cytosol | 3.1.3.5, 3.1.3.89 | HMPREF0293_RS07725 or HMPREF0293_RS06865 | -
Deoxycytidine Deaminase | Deoxycytidine + H2O + H+ → Deoxyuridine + Ammonium | cytosol | 3.5.4.5 | (HMPREF0293_RS00725 or WP_005391301.1) or HMPREF0293_RS07590 | -
5-Nucleotidase (CMP) | CMP + H2O → Cytidine + phosphate | cytosol | 3.1.3.5, 3.1.3.91 | HMPREF0293_RS06865 or HMPREF0293_RS07725 | -
Cytidine Deaminase | Cytidine + H2O + H+ → Ammonium + Uridine | cytosol | 3.5.4.5 | (HMPREF0293_RS00725 or WP_005391301.1) or HMPREF0293_RS07590 | -
5-Nucleotidase (dTMP) | dTMP + H2O → phosphate + Thymidine | cytosol | 3.1.3.35, 3.1.3.5, 3.1.3.89 | HMPREF0293_RS06865 or HMPREF0293_RS07725 | -
5, 6-Dihydrouracil:NAD+ Oxidoreductase | 5,6-dihydrouracil + NAD+ → H+ + NADH + uracil | cytosol | 1.3.1.1 | WP_005392737.1 | -
5, 6-Dihydrothymine:NAD+ Oxidoreductase | H+ + NADH + Thymine → 5,6-dihydrothymine + NAD+ | cytosol | 1.3.1.1 | WP_005392737.1 | -

Genes: WP_005389202.1, HMPREF0293_RS00725, WP_005391301.1, HMPREF0293_RS07590, HMPREF0293_RS04700, WP_005389833.1, WP_005396288.1, HMPREF0293_RS12380, WP_034989043.1, HMPREF0293_RS03915, HMPREF0293_RS07725, HMPREF0293_RS06865, WP_005392737.1